A KEGG organism pathway
Organism: Monoraphidium neglectum (Eukaryotes > Plants > Green algae > Chlorophyceae)
The steps and any description are KEGG's general ones. This genome's genes are matched to them by orthology.

[Reactions]
L-Selenocysteine => L-Alanine + Hydrogen selenide. L-Selenocysteine + Reduced acceptor <=> Hydrogen selenide + L-Alanine + Acceptor (R03599, EC 4.4.1.16). Catalysed by cysteine desulfurase / selenocysteine lyase: MNEG_2665.
Hydrogen selenide => Selenophosphoric acid. ATP + Hydrogen selenide + H2O <=> AMP + Selenophosphoric acid + Orthophosphate (R03595, EC 2.7.9.3). Catalysed by selenide, water dikinase: MNEG_11715.
O-Phosphoseryl-tRNA(Sec) + Selenophosphoric acid => L-Selenocysteinyl-tRNA(Sec). O-Phosphoseryl-tRNA(Sec) + Selenophosphoric acid + H2O <=> L-Selenocysteinyl-tRNA(Sec) + 2 Orthophosphate (R08224, EC 2.9.1.2). Catalysed by O-phospho-L-seryl-tRNASec:L-selenocysteinyl-tRNA synthase: MNEG_0856.
Selenate => Adenylyl selenate. ATP + Selenate <=> Diphosphate + Adenylyl selenate (R04929, EC 2.7.7.4). Catalysed by sulfate adenylyltransferase: MNEG_13114.
L-Selenocystathionine => Selenohomocysteine. L-Selenocystathionine + H2O <=> Selenohomocysteine + Ammonia + Pyruvate (R04941, EC 4.4.1.13). Catalysed by cysteine-S-conjugate beta-lyase: MNEG_13040.
Selenohomocysteine => L-Selenomethionine. Selenohomocysteine + 5-Methyltetrahydropteroyltri-L-glutamate <=> L-Selenomethionine + Tetrahydropteroyltri-L-glutamate (R09365, EC 2.1.1.13, 2.1.1.14). Catalysed by 5-methyltetrahydrofolate--homocysteine methyltransferase: MNEG_8727, MNEG_8728; 5-methyltetrahydropteroyltriglutamate--homocysteine methyltransferase: MNEG_0007.
L-Selenomethionine => Selenomethionyl-tRNA(Met). ATP + L-Selenomethionine + tRNA(Met) <=> AMP + Diphosphate + Selenomethionyl-tRNA(Met) (R04773, EC 6.1.1.10). Catalysed by methionyl-tRNA synthetase: MNEG_8341.
Selenite => Hydrogen selenide. Hydrogen selenide + 3 NADP+ + 3 H2O <=> Selenite + 3 NADPH + 5 H+ (R03596, EC 1.8.1.9). Catalysed by thioredoxin reductase (NADPH): MNEG_9430.
Methylselenic acid => Methaneselenol. 2 NADPH + 2 H+ + Methylselenic acid <=> 2 NADP+ + 2 H2O + Methaneselenol (R09372, EC 1.8.1.9). Catalysed by thioredoxin reductase (NADPH): MNEG_9430.

This pathway is Selenocompound metabolism - Monoraphidium neglectum.
KEGG pathway mng00450
Class: Metabolism > Metabolism of other amino acids
